EIF5A hypusination in Culex quinquefasciatus

Class: Protein modification. Proteins placed by automatic annotation (unreviewed entries).

Member: deoxyhypusine monooxygenase (EC 1.14.99.29). Genes: 6034970 (B0W942)
  [eIF5A protein]-deoxyhypusine + AH2 + O2 = [eIF5A protein]-hypusine + A + H2O [RHEA:14101]
